# Glycerolipid metabolism - Clostridium cadaveris
KEGG pathway ccaa00561
Organism: Clostridium cadaveris (Prokaryotes > Bacteria > Clostridia > Clostridium)
Derived from the reference map by orthology, which does not show that the pathway is active here.
Class: Metabolism > Lipid metabolism

## Reactions
1-Acyl-sn-glycerol 3-phosphate => Phosphatidate. Phosphatidate + CoA <=> 1-Acyl-sn-glycerol 3-phosphate + Acyl-CoA (R02241, EC 2.3.1.51). Catalysed by 1-acyl-sn-glycerol-3-phosphate acyltransferase: KQH81_04685, KQH81_06440, KQH81_12280.
Glycerol => sn-Glycerol 3-phosphate. ATP + Glycerol <=> ADP + sn-Glycerol 3-phosphate (R00847, EC 2.7.1.30). Catalysed by glycerol kinase: glpK (KQH81_00705), glpK (KQH81_17240).
1,2-Diacyl-sn-glycerol => Phosphatidate. ATP + 1,2-Diacyl-sn-glycerol <=> ADP + Phosphatidate (R02240, EC 2.7.1.107). Catalysed by diacylglycerol kinase (ATP): KQH81_06745.
1,2-Diacyl-sn-glycerol => 3-D-Glucosyl-1,2-diacylglycerol. UDP-glucose + 1,2-Diacyl-sn-glycerol <=> UDP + 3-D-Glucosyl-1,2-diacylglycerol (R02689, EC 2.4.1.315). Catalysed by processive 1,2-diacylglycerol beta-glucosyltransferase: KQH81_12295, KQH81_13490.
3-D-Glucosyl-1,2-diacylglycerol => Diglucosyldiacylglycerol. 3-D-Glucosyl-1,2-diacylglycerol + UDP-glucose <=> Diglucosyldiacylglycerol + UDP (R04377, EC 2.4.1.315). Catalysed by processive 1,2-diacylglycerol beta-glucosyltransferase: KQH81_12295, KQH81_13490.
Diglucosyldiacylglycerol => Glycerophosphoglycoglycerolipid. Phosphatidylglycerol + Diglucosyldiacylglycerol <=> 1,2-Diacyl-sn-glycerol + Glycerophosphoglycoglycerolipid (R05081, EC 2.7.8.20). Catalysed by lipoteichoic acid synthase: KQH81_04155, KQH81_12095.
alpha-Kojibiosyldiacylglycerol => Glycerophosphoglycoglycerolipid. Phosphatidylglycerol + alpha-Kojibiosyldiacylglycerol <=> 1,2-Diacyl-sn-glycerol + Glycerophosphoglycoglycerolipid (R10849, EC 2.7.8.20). Catalysed by lipoteichoic acid synthase: KQH81_04155, KQH81_12095.
D-Glyceraldehyde <=> D-Glycerate. D-Glyceraldehyde + NAD+ + H2O <=> D-Glycerate + NADH + H+ (R01752, EC 1.2.1.3). Catalysed by aldehyde dehydrogenase (NAD+): KQH81_14670.
Acyl-[acyl-carrier protein] => Acyl phosphate. Acyl-[acyl-carrier protein] + Orthophosphate <=> Acyl phosphate + Acyl-carrier protein (R12240, EC 2.3.1.274). Catalysed by phosphate acyltransferase: plsX (KQH81_07740).
